Organism: Muntiacus muntjak. Proteins placed by automatic annotation (unreviewed entries).

Other members. Genes: FD754_008762 (A0A5N3WWL9)

Pathway: dTTP biosynthesis (pyrimidine metabolism) in Muntiacus muntjak.
